EMBL GEMs Sphingomonas koreensis ABOJV: Glycine and Serine Metabolism
Organism: Sphingomonas koreensis ABOJV
10 reactions and 10 genes.
The model file names no subsystems; reactions are grouped by the subsystem or pathway that their identifiers have in BiGG, VMH, KEGG or MetaCyc, so a group may be only a fragment of its pathway.

reaction | equation | compartment | EC | gene rule | PMID
D-serine dehydrogenase | NADP+ + D-Serine <-> 2-Aminomalonate semialdehyde + H+ + NADPH | cytosol | - | BRX40_RS02980 [WP_066581109_1] | -
L-serine dehydrogenase | NADP+ + L-Serine <-> 2-Aminomalonate semialdehyde + H+ + NADPH | cytosol | 1.1.1.276 | BRX40_RS22930 [WP_037479754_1] or BRX40_RS02980 [WP_066581109_1] | -
Phosphoglycerate dehydrogenase | 3-Phospho-D-glycerate + NAD+ -> 3-Phosphohydroxypyruvate + H+ + NADH | cytosol | 1.1.1.95 | serA [WP_066578393_1] | -
Phosphoserine transaminase | 3-Phosphohydroxypyruvate + L-Glutamate -> 2-Oxoglutarate + O-Phospho-L-serine | cytosol | 2.6.1.52 | BRX40_RS04000 [WP_075150739_1] | -
Phosphoserine phosphatase (L-serine) | H2O + O-Phospho-L-serine -> Phosphate + L-Serine | cytosol | 3.1.3.3 | WP_083629879.1 | -
Glycine hydroxymethyltransferase, reversible | L-Serine + 5,6,7,8-Tetrahydrofolate <-> Glycine + H2O + 5,10-Methylenetetrahydrofolate | cytosol | 2.1.2.1 | glyA [WP_066579098_1] | -
Glycine C-acetyltransferase | Acetyl-CoA + Glycine <-> L-2-Amino-3-oxobutanoate + CoA | cytosol | 2.3.1.37 | kbl [WP_075150459_1] | -
L-serine deaminase | L-Serine -> Ammonium + Pyruvate | cytosol | 4.3.1.19 | WP_066575718.1 or BRX40_RS18175 [WP_075153328_1] | -
D-serine deaminase | D-Serine -> Ammonium + Pyruvate | cytosol | 4.3.1.18 | WP_066575718.1 | -
L-threonine dehydrogenase | NAD+ + L-Threonine -> L-2-Amino-3-oxobutanoate + H+ + NADH | cytosol | 1.1.1.103 | WP_066571999.1 | -

Genes: BRX40_RS02980, glyA, kbl, BRX40_RS22930, serA, BRX40_RS04000, WP_083629879.1, WP_066575718.1, BRX40_RS18175, WP_066571999.1